UDP-alpha-D-glucuronate biosynthesis in Mycolicibacterium flavescens

Class: Nucleotide-sugar biosynthesis. Proteins placed by automatic annotation (unreviewed entries).

Sub-pathway: UDP-alpha-D-glucuronate from UDP-alpha-D-glucose
Step 1 of 1: UDP-glucose 6-dehydrogenase (EC 1.1.1.22). Genes: BHQ18_20375 (A0A1E3REB8)
  UDP-alpha-D-glucose + 2 NAD(+) + H2O = UDP-alpha-D-glucuronate + 2 NADH + 3 H(+) [RHEA:23596]
